# Multi-process regulation > ppGpp (hyperphosphorylated guanylate) signalling > ppGpp synthetase (CRSH)

Organism: Glycine max
Source: MapMan bin assignment (PLAZA 5.0)

Genes assigned to this bin (1):
- LOC100778006 (probable GTP diphosphokinase CRSH, chloroplastic)

Identifier: 27.13.1
Parent bin: Multi-process regulation > ppGpp (hyperphosphorylated guanylate) signalling
